# Nucleotide metabolism > deoxynucleotides > biosynthesis > ribonucleoside-diphosphate reductase heterodimer > small subunit

Organism: Beta vulgaris subsp. vulgaris
Source: MapMan bin assignment (MapMan store resource 534)

Genes assigned to this bin (1):
- bv6_132070_dsit

Identifier: 6.3.1.1.2
Parent bin: Nucleotide metabolism > deoxynucleotides > biosynthesis > ribonucleoside-diphosphate reductase heterodimer
